7,8-dihydroneopterin triphosphate biosynthesis in Bartonella australis AUST/NH1

Class: Cofactor biosynthesis. Proteins placed by automatic annotation (unreviewed entries).

Sub-pathway: 7,8-dihydroneopterin triphosphate from GTP
Step 1 of 1: GTP cyclohydrolase I (EC 3.5.4.16). Genes: folE (BAnh1_05990, M1NT47)
  GTP + H2O = 7,8-dihydroneopterin 3'-triphosphate + formate + H(+) [RHEA:17473]
